Clusters of the STRING functional association network
Organism: Brachypodium distachyon
Each line gives the genes, then the name.

I1GRA1_BRADI, I1HSX3_BRADI, I1I1X5_BRADI, I1I3N2_BRADI, I1INP1_BRADI -> Mixed, incl. Ribosomal protein S7e, and Ribosomal protein S26e
LOC100825995, LOC100824435, LOC100842828, A0A2K2DSF5, I1IDH8_BRADI -> Alanine metabolism
LOC100839755, I1GMR9_BRADI, I1GT20_BRADI, I1H3W3_BRADI, I1H5P4_BRADI, I1I0K5_BRADI, I1IBP6_BRADI -> Succinate dehydrogenase (ubiquinone) activity, and succinate-CoA ligase complex
LOC100838315, A0A0Q3IBC7, A0A0Q3ILP8, A0A0Q3J734, LOC100841449, A0A2K2CRM1, I1GMN6_BRADI, I1GPP1_BRADI, I1GPY7_BRADI, I1GQV2_BRADI, I1GRH8_BRADI, I1GRH9_BRADI, I1GRQ2_BRADI, NDPK1, I1GZ78_BRADI, I1H0M8_BRADI, I1H2R8_BRADI, I1H328_BRADI, I1H513_BRADI, I1H5N4_BRADI, I1H5W9_BRADI, I1H618_BRADI, I1H951_BRADI, I1HA51_BRADI, I1HKD6_BRADI, I1HL71_BRADI, I1HLI0_BRADI, I1HQV0_BRADI, I1HY39_BRADI, I1I0D2_BRADI, I1I2T4_BRADI, I1I4F4_BRADI, NDPK2, I1I7M8_BRADI, I1IBJ7_BRADI, I1IBR3_BRADI, I1IGY4_BRADI, I1II15_BRADI, I1IJY2_BRADI, I1IQ87_BRADI, I1IQI3_BRADI, I1ITE4_BRADI, I1IZD9_BRADI, I1IZP9_BRADI, I1J378_BRADI, NDPK3 -> Purine metabolism
A0A0Q3J734, A0A2K2CRM1, I1GMN6_BRADI, I1GPY7_BRADI, I1GQV2_BRADI, I1GRH8_BRADI, I1GRH9_BRADI, I1H2R8_BRADI, I1H618_BRADI, I1H951_BRADI, I1HKD6_BRADI, I1HL71_BRADI, I1HQV0_BRADI, I1I2T4_BRADI, I1IBJ7_BRADI, I1IBR3_BRADI, I1IGY4_BRADI, I1II15_BRADI, I1IJY2_BRADI, I1IQ87_BRADI, I1ITE4_BRADI, I1IZD9_BRADI, I1IZP9_BRADI -> Purine nucleoside monophosphate metabolic process, and Survival protein SurE
A0A0Q3J734, I1GMN6_BRADI, I1GPY7_BRADI, I1GQV2_BRADI, I1H2R8_BRADI, I1H618_BRADI, I1H951_BRADI, I1HKD6_BRADI, I1HL71_BRADI, I1HQV0_BRADI, I1I2T4_BRADI, I1IBJ7_BRADI, I1IGY4_BRADI, I1II15_BRADI, I1IJY2_BRADI, I1ITE4_BRADI, I1IZD9_BRADI -> Purine salvage, and GMP metabolic process
A0A0Q3J734, I1GQV2_BRADI, I1H951_BRADI, I1HKD6_BRADI, I1HL71_BRADI -> IMP salvage, and Adenylosuccinate synthetase
I1H618_BRADI, I1IBJ7_BRADI, I1IGY4_BRADI, I1II15_BRADI, I1IJY2_BRADI, I1IZD9_BRADI -> Adenine salvage, and Guanylate kinase
LOC100838315, A0A0Q3IBC7, A0A0Q3ILP8, LOC100841449, I1GPP1_BRADI, I1GRQ2_BRADI, NDPK1, I1GZ78_BRADI, I1H0M8_BRADI, I1H328_BRADI, I1H513_BRADI, I1H5N4_BRADI, I1H5W9_BRADI, I1HA51_BRADI, I1HLI0_BRADI, I1HY39_BRADI, I1I0D2_BRADI, I1I4F4_BRADI, NDPK2, I1I7M8_BRADI, I1J378_BRADI, NDPK3 -> Purine metabolism
LOC100838315, A0A0Q3ILP8, NDPK1, I1GZ78_BRADI, I1H0M8_BRADI, I1H328_BRADI, I1H513_BRADI, I1H5W9_BRADI, I1HA51_BRADI, I1HY39_BRADI, NDPK2 -> Deoxyribonucleotide biosynthetic process, and GTP phosphohydrolase activity
A0A0Q3ILP8, I1GZ78_BRADI, I1H0M8_BRADI, I1H328_BRADI, NDPK2 -> Deoxyribonucleotide biosynthetic process
A0A0Q3IBC7, I1GPP1_BRADI, I1I4F4_BRADI, I1I7M8_BRADI, NDPK3 -> dTTP diphosphatase activity, and HpcH/HpaI aldolase/citrate lyase family
LOC100846276, LOC100844139, A0A0Q3I6H9, A0A0Q3JGS3, LOC100837014, LOC100834404, A0A0Q3NDA7, LOC100835737, A0A2K2DB57, A0A2K2DL18, I1H1X2_BRADI, I1H4P3_BRADI, I1HIU1_BRADI, I1HKA7_BRADI, I1HQW6_BRADI, I1HRY7_BRADI, I1HV95_BRADI, I1HZG6_BRADI, I1I9G0_BRADI, I1ID25_BRADI, I1IRK8_BRADI, I1ISV4_BRADI -> Pyrimidine nucleotide biosynthetic process, and Pyrimidine nucleoside metabolic process
A0A0Q3I6H9, A0A0Q3JGS3, LOC100834404, LOC100835737, A0A2K2DB57, I1H1X2_BRADI, I1HIU1_BRADI, I1HQW6_BRADI, I1HV95_BRADI, I1HZG6_BRADI, I1I9G0_BRADI, I1ID25_BRADI, I1IRK8_BRADI, I1ISV4_BRADI -> UMP salvage, and De novo pyrimidine nucleobase biosynthetic process
A0A0Q3I6H9, A0A0Q3JGS3, LOC100834404, I1H1X2_BRADI, I1HV95_BRADI -> UMP kinase activity, and Orotate phosphoribosyltransferase
A0A2K2DT25, I1GLN7_BRADI, I1GLW2_BRADI, I1GMU2_BRADI, I1H2J4_BRADI, I1H2Q1_BRADI, I1H314_BRADI, I1H4V9_BRADI, I1H6F7_BRADI, I1HIP0_BRADI, I1HLR2_BRADI, I1HXI9_BRADI, I1HYZ1_BRADI, I1I0I5_BRADI, I1I1A9_BRADI, I1I9Q8_BRADI, I1IBI9_BRADI, I1IIB4_BRADI, I1IIW0_BRADI, I1IXS4_BRADI, I1J1S0_BRADI -> Cytosolic small ribosomal subunit
I1HQW6_BRADI, I1I9G0_BRADI, I1ID25_BRADI, I1IRK8_BRADI, I1ISV4_BRADI -> Phosphoribulokinase / Uridine kinase family, and Pyrimidine nucleoside metabolic process
LOC100846276, LOC100844139, LOC100837014, I1H4P3_BRADI, I1HKA7_BRADI, I1HRY7_BRADI -> Mixed, incl. 2-deoxyribonucleotide biosynthetic process, and DNA synthesis
LOC100844013, LOC100839999, LOC100846681, A0A0Q3HMB0, LOC100831282, LOC100823913, LOC100841354, LOC100822243, A0A0Q3L163, LOC100828805, A0A2K2CXY7, A0A2K2D2R2, LOC100828890, A0A2K2DC04, A0A2K2DSX1, I1GKV1_BRADI, I1GLA9_BRADI, I1GLP9_BRADI, I1GQE6_BRADI, I1GS77_BRADI, I1GT14_BRADI, I1GWM7_BRADI, I1H1U8_BRADI, I1H2X4_BRADI, I1H648_BRADI, I1HAW0_BRADI, I1HD09_BRADI, I1HDQ5_BRADI, I1HJ43_BRADI, I1HQW3_BRADI, I1HTV3_BRADI, I1HTW2_BRADI, I1HWI7_BRADI, I1HXP5_BRADI, I1HXR4_BRADI, I1HZG5_BRADI, I1I5A3_BRADI, I1IFZ1_BRADI, I1IIP2_BRADI, I1ILT7_BRADI, I1IME6_BRADI, I1IPE5_BRADI, I1IQK7_BRADI, I1IQW3_BRADI, I1ISU5_BRADI, I1IU26_BRADI, I1IXT9_BRADI, I1IYS2_BRADI, I1J202_BRADI, I1J2Z7_BRADI -> Folic acid-containing compound metabolic process, and De novo IMP biosynthetic process
LOC100839999, LOC100846681, A0A0Q3HMB0, LOC100823913, LOC100841354, LOC100822243, A0A0Q3L163, A0A2K2CXY7, A0A2K2DC04, I1GKV1_BRADI, I1GLA9_BRADI, I1GLP9_BRADI, I1H1U8_BRADI, I1H2X4_BRADI, I1H648_BRADI, I1HAW0_BRADI, I1HD09_BRADI, I1HJ43_BRADI, I1HQW3_BRADI, I1HTV3_BRADI, I1HTW2_BRADI, I1HWI7_BRADI, I1HXP5_BRADI, I1HXR4_BRADI, I1I5A3_BRADI, I1IFZ1_BRADI, I1IIP2_BRADI, I1ILT7_BRADI, I1IME6_BRADI, I1IQK7_BRADI, I1IQW3_BRADI, I1IXT9_BRADI, I1IYS2_BRADI, I1J202_BRADI -> De novo IMP biosynthetic process, and Tetrahydrofolate interconversion
LOC100839999, LOC100846681, A0A0Q3HMB0, LOC100841354, LOC100822243, A0A2K2CXY7, I1GLA9_BRADI, I1H648_BRADI, I1HAW0_BRADI, I1HD09_BRADI, I1HJ43_BRADI, I1HTV3_BRADI, I1HTW2_BRADI, I1IIP2_BRADI, I1IME6_BRADI, I1IQK7_BRADI, I1IQW3_BRADI, I1IXT9_BRADI, I1IYS2_BRADI -> De novo IMP biosynthetic process
LOC100839999, LOC100846681, LOC100841354, LOC100822243, I1GLA9_BRADI, I1H648_BRADI, I1HD09_BRADI, I1HJ43_BRADI, I1HTV3_BRADI, I1IME6_BRADI, I1IQW3_BRADI, I1IXT9_BRADI, I1IYS2_BRADI -> De novo IMP biosynthetic process
LOC100839999, I1GLA9_BRADI, I1HD09_BRADI, I1HJ43_BRADI, I1HTV3_BRADI, I1IME6_BRADI -> Purine nucleobase biosynthetic process
A0A2K2DT25, I1GLN7_BRADI, I1GMU2_BRADI, I1H2J4_BRADI, I1H2Q1_BRADI, I1H314_BRADI, I1H6F7_BRADI, I1HIP0_BRADI, I1HLR2_BRADI, I1HYZ1_BRADI, I1I0I5_BRADI, I1I1A9_BRADI, I1I9Q8_BRADI, I1IBI9_BRADI, I1IIB4_BRADI, I1J1S0_BRADI -> Cytosolic small ribosomal subunit
A0A0Q3HMB0, I1HAW0_BRADI, I1HTW2_BRADI, I1IIP2_BRADI, I1IQK7_BRADI -> One carbon pool by folate
A0A2K2DT25, I1GLN7_BRADI, I1GMU2_BRADI, I1H2J4_BRADI, I1H314_BRADI, I1H6F7_BRADI, I1HIP0_BRADI, I1HLR2_BRADI, I1I1A9_BRADI, I1I9Q8_BRADI, I1IBI9_BRADI -> Cytosolic small ribosomal subunit
LOC100823913, A0A2K2DC04, I1GLP9_BRADI, I1H1U8_BRADI, I1H2X4_BRADI, I1HQW3_BRADI, I1HWI7_BRADI, I1HXP5_BRADI, I1I5A3_BRADI, I1IFZ1_BRADI, I1ILT7_BRADI, I1J202_BRADI -> Glycine catabolic process, and Tetrahydrofolate interconversion
I1GLP9_BRADI, I1HQW3_BRADI, I1HXP5_BRADI, I1I5A3_BRADI, I1ILT7_BRADI, I1J202_BRADI -> Glycine catabolic process, and FAD-linked oxidoreductase-like
LOC100844013, LOC100831282, LOC100828805, A0A2K2D2R2, LOC100828890, I1GQE6_BRADI, I1GS77_BRADI, I1GWM7_BRADI, I1HDQ5_BRADI, I1HZG5_BRADI, I1ISU5_BRADI, I1J2Z7_BRADI -> Folic acid-containing compound biosynthetic process
LOC100844013, LOC100831282, A0A2K2D2R2, I1GQE6_BRADI, I1ISU5_BRADI, I1J2Z7_BRADI -> GTP cyclohydrolase I, C-terminal/NADPH-dependent 7-cyano-7-deazaguanine reductase, and Mur ligase middle domain
I1GLN7_BRADI, I1GMU2_BRADI, I1H2J4_BRADI, I1H314_BRADI, I1IBI9_BRADI -> Mixed, incl. Ribosomal protein S26e, and Ribosomal protein S12e
A0A0Q3E455, LOC100830448, LOC100834829, LOC104582056, LOC100843372, LOC100836811, LOC100821241, LOC100831910, A0A0Q3RCE5, A0A2K2CG55, A0A2K2CIW0, LOC100839441, A0A2K2DTK3, A0A2K2DVH7, I1GLE1_BRADI, I1GM77_BRADI, I1GQU1_BRADI, I1GR09_BRADI, I1GU20_BRADI, I1GWX1_BRADI, I1GX60_BRADI, I1GYB3_BRADI, I1GZL0_BRADI, I1H1V3_BRADI, I1H330_BRADI, I1H6N8_BRADI, I1H7B3_BRADI, I1H7C4_BRADI, I1HA18_BRADI, I1HEG9_BRADI, I1HFE3_BRADI, I1HJ36_BRADI, I1HJL7_BRADI, I1HRX2_BRADI, I1HWV7_BRADI, I1HXZ1_BRADI, I1I0S0_BRADI, I1I1J3_BRADI, I1I5J4_BRADI, I1I7E3_BRADI, I1ID33_BRADI, I1IF94_BRADI, I1IH86_BRADI, I1IPK3_BRADI, I1ISZ5_BRADI, I1IWP2_BRADI, I1IXE4_BRADI, I1IXE5_BRADI, I1IYJ4_BRADI, I1J1V8_BRADI -> Aromatic amino acid family biosynthetic process, and Histidine metabolic process
A0A0Q3E455, LOC100834829, LOC100843372, LOC100836811, LOC100821241, LOC100831910, A0A2K2CG55, LOC100839441, A0A2K2DTK3, A0A2K2DVH7, I1GLE1_BRADI, I1GM77_BRADI, I1GR09_BRADI, I1GU20_BRADI, I1GX60_BRADI, I1H330_BRADI, I1H7B3_BRADI, I1HA18_BRADI, I1HEG9_BRADI, I1HJL7_BRADI, I1HWV7_BRADI, I1I0S0_BRADI, I1I1J3_BRADI, I1ID33_BRADI, I1IH86_BRADI, I1IPK3_BRADI, I1IWP2_BRADI, I1IYJ4_BRADI, I1J1V8_BRADI -> Tryptophan biosynthetic process, and Histidine metabolic process
LOC100834829, LOC100843372, LOC100836811, LOC100821241, LOC100831910, LOC100839441, A0A2K2DVH7, I1GLE1_BRADI, I1GM77_BRADI, I1GX60_BRADI, I1H330_BRADI, I1HWV7_BRADI, I1I0S0_BRADI, I1I1J3_BRADI, I1IH86_BRADI, I1IPK3_BRADI, I1IWP2_BRADI, I1IYJ4_BRADI -> Tryptophan biosynthetic process
LOC100821241, LOC100831910, LOC100839441, A0A2K2DVH7, I1GLE1_BRADI, I1GM77_BRADI, I1GX60_BRADI, I1H330_BRADI, I1I0S0_BRADI, I1IH86_BRADI, I1IWP2_BRADI, I1IYJ4_BRADI -> Tryptophan biosynthetic process
LOC100821241, A0A2K2DVH7, I1IH86_BRADI, I1IWP2_BRADI, I1IYJ4_BRADI -> Anthranilate synthase activity, and Glycosyl transferase family 3, N-terminal domain superfamily
LOC100831910, LOC100839441, I1GM77_BRADI, I1GX60_BRADI, I1H330_BRADI, I1I0S0_BRADI -> Tryptophan synthase activity, and Indole-3-glycerol phosphate synthase
A0A0Q3E455, A0A2K2CG55, A0A2K2DTK3, I1GR09_BRADI, I1GU20_BRADI, I1H7B3_BRADI, I1HA18_BRADI, I1HEG9_BRADI, I1HJL7_BRADI, I1ID33_BRADI, I1J1V8_BRADI -> Histidine metabolic process
I1H7B3_BRADI, I1HA18_BRADI, I1HEG9_BRADI, I1HJL7_BRADI, I1ID33_BRADI, I1J1V8_BRADI -> Histidine biosynthesis, and Histidine metabolic process
LOC100830448, LOC104582056, A0A0Q3RCE5, A0A2K2CIW0, I1GQU1_BRADI, I1GWX1_BRADI, I1GYB3_BRADI, I1GZL0_BRADI, I1H1V3_BRADI, I1H6N8_BRADI, I1H7C4_BRADI, I1HFE3_BRADI, I1HJ36_BRADI, I1HRX2_BRADI, I1HXZ1_BRADI, I1I5J4_BRADI, I1I7E3_BRADI, I1IF94_BRADI, I1ISZ5_BRADI, I1IXE4_BRADI, I1IXE5_BRADI -> Phenylalanine, tyrosine and tryptophan biosynthesis
